Adenosylcobalamin biosynthesis in Pedobacter heparinus DSM 2366

Class: Cofactor biosynthesis. Proteins placed by automatic annotation (unreviewed entries).

Sub-pathway: adenosylcobalamin from cob(II)yrinate a,c-diamide
Step 2 of 7: corrinoid adenosyltransferase (EC 2.5.1.17). Genes: Phep_2576 (C6Y068)
  2 cob(II)alamin + reduced [electron-transfer flavoprotein] + 2 ATP = 2 adenosylcob(III)alamin + 2 triphosphate + oxidized [electron-transfer flavoprotein] + 3 H(+) [RHEA:28671]
  2 cob(II)yrinate a,c diamide + reduced [electron-transfer flavoprotein] + 2 ATP = 2 adenosylcob(III)yrinate a,c-diamide + 2 triphosphate + oxidized [electron-transfer flavoprotein] + 3 H(+) [RHEA:11528]
